Pentose phosphate pathway in Leishmania major

Class: Carbohydrate degradation. Proteins placed by automatic annotation (unreviewed entries).

Sub-pathway: D-glyceraldehyde 3-phosphate and beta-D-fructose 6-phosphate from D-ribose 5-phosphate and D-xylulose 5-phosphate (non-oxidative stage)
Step 2 of 3: transaldolase (EC 2.2.1.2). Genes: LMJF_16_0760 (Q4QEU3)
  D-sedoheptulose 7-phosphate + D-glyceraldehyde 3-phosphate = D-erythrose 4-phosphate + beta-D-fructose 6-phosphate [RHEA:17053]

Sub-pathway: D-ribulose 5-phosphate from D-glucose 6-phosphate (oxidative stage)
Step 1 of 3: glucose-6-phosphate dehydrogenase (NADP(+)) (EC 1.1.1.49); glucose-6-phosphate dehydrogenase [NAD(P)(+)] (EC 1.1.1.363). Genes: G6PD (LMJF_34_0080, Q4Q3K1)
  D-glucose 6-phosphate + NADP(+) = 6-phospho-D-glucono-1,5-lactone + NADPH + H(+) [RHEA:15841]
Step 2 of 3: 6-phosphogluconolactonase (EC 3.1.1.31). Genes: LMJF_26_2700 (Q4Q8S1)
  6-phospho-D-glucono-1,5-lactone + H2O = 6-phospho-D-gluconate + H(+) [RHEA:12556]
Step 3 of 3: phosphogluconate dehydrogenase (NADP(+)-dependent, decarboxylating) (EC 1.1.1.44). Genes: LMJF_35_3340 (Q9NGR0), gnd (Q9NGR1), 6pgd (A0A5A4RK30)
  6-phospho-D-gluconate + NADP(+) = D-ribulose 5-phosphate + CO2 + NADPH [RHEA:10116]
